A KEGG organism pathway
Organism: Methylocapsa polymorpha (Prokaryotes > Bacteria > Alphaproteobacteria > Methylocapsa)
The steps and any description are KEGG's general ones. This genome's genes are matched to them by orthology.

Reaction sequence 1:
(1) beta-D-Glucose 6-phosphate => D-Glucono-1,5-lactone 6-phosphate. beta-D-Glucose 6-phosphate + NADP+ <=> D-Glucono-1,5-lactone 6-phosphate + NADPH + H+ (R02736, EC 1.1.1.363, 1.1.1.49). Catalysed by glucose-6-phosphate 1-dehydrogenase: zwf (RZS28_01740), zwf (RZS28_14170). Alternatively: beta-D-Glucose 6-phosphate + NAD+ <=> D-Glucono-1,5-lactone 6-phosphate + NADH + H+ (R10907, EC 1.1.1.363). Catalysed by glucose-6-phosphate 1-dehydrogenase: zwf.
(2) D-Glucono-1,5-lactone 6-phosphate => 6-Phospho-D-gluconate. D-Glucono-1,5-lactone 6-phosphate + H2O <=> 6-Phospho-D-gluconate (R02035, EC 3.1.1.31). Catalysed by 6-phosphogluconolactonase: pgl (RZS28_08600).
(3) 6-Phospho-D-gluconate => D-Ribulose 5-phosphate. 6-Phospho-D-gluconate + NADP+ <=> D-Ribulose 5-phosphate + CO2 + NADPH + H+ (R01528, EC 1.1.1.44). Catalysed by 6-phosphogluconate dehydrogenase: gnd (RZS28_08595). Alternatively: 6-Phospho-D-gluconate + NAD+ <=> D-Ribulose 5-phosphate + CO2 + NADH + H+ (R10221, EC 1.1.1.343). Catalysed by 6-phosphogluconate dehydrogenase: gnd.
(4) D-Ribulose 5-phosphate <=> D-Xylulose 5-phosphate (R01529, EC 5.1.3.1). Catalysed by ribulose-phosphate 3-epimerase: rpe (RZS28_02840).
(5) From the product of step 3: D-Ribulose 5-phosphate <=> D-Ribose 5-phosphate. D-Ribose 5-phosphate <=> D-Ribulose 5-phosphate (R01056, EC 5.3.1.6). Catalysed by ribose 5-phosphate isomerase A: rpiA (RZS28_15195).
(6) D-Ribose 5-phosphate + D-Xylulose 5-phosphate <=> Sedoheptulose 7-phosphate + D-Glyceraldehyde 3-phosphate. Sedoheptulose 7-phosphate + D-Glyceraldehyde 3-phosphate <=> D-Ribose 5-phosphate + D-Xylulose 5-phosphate (R01641, EC 2.2.1.1). Catalysed by transketolase: tkt (RZS28_02815), tkt (RZS28_08590).
(7) Sedoheptulose 7-phosphate + D-Glyceraldehyde 3-phosphate <=> D-Erythrose 4-phosphate + D-Fructose 6-phosphate (R08575, EC 2.2.1.2). Catalysed by transaldolase: tal (RZS28_02580).
(8) D-Erythrose 4-phosphate + D-Xylulose 5-phosphate <=> D-Fructose 6-phosphate + D-Glyceraldehyde 3-phosphate. D-Fructose 6-phosphate + D-Glyceraldehyde 3-phosphate <=> D-Erythrose 4-phosphate + D-Xylulose 5-phosphate (R01067, EC 2.2.1.1). Catalysed by transketolase: tkt.
(9) D-Fructose 6-phosphate <=> alpha-D-Glucose 6-phosphate. alpha-D-Glucose 6-phosphate <=> D-Fructose 6-phosphate (R13199, EC 5.3.1.9). Catalysed by glucose-6-phosphate isomerase: pgi (RZS28_07410).
(10) alpha-D-Glucose 6-phosphate <=> beta-D-Glucose 6-phosphate (R02739, EC 5.3.1.9). Catalysed by glucose-6-phosphate isomerase: pgi.

Reaction sequence 2 (genes listed for only part of it):
(1) D-Ribulose 5-phosphate + Formaldehyde <=> D-arabino-Hex-3-ulose 6-phosphate. Reaction R05338. No gene is listed for this step.
(2) D-arabino-Hex-3-ulose 6-phosphate <=> D-Fructose 6-phosphate. Reaction R05339. No gene is listed for this step.
(3) D-Fructose 6-phosphate => D-Fructose 1,6-bisphosphate. ATP + D-Fructose 6-phosphate <=> ADP + D-Fructose 1,6-bisphosphate (R00756, EC 2.7.1.11). Catalysed by 6-phosphofructokinase 2: RZS28_03750.
(4) D-Fructose 1,6-bisphosphate <=> D-Glyceraldehyde 3-phosphate. D-Fructose 1,6-bisphosphate <=> Glycerone phosphate + D-Glyceraldehyde 3-phosphate (R01068, EC 4.1.2.13). Catalysed by fructose-bisphosphate aldolase, class I: RZS28_09715; fructose-bisphosphate aldolase, class II: fba (RZS28_02820).

Further reactions:
* 2-Dehydro-3-deoxy-6-phospho-D-gluconate <=> D-Glyceraldehyde 3-phosphate + Pyruvate (R05605, EC 4.1.2.14). Catalysed by 2-dehydro-3-deoxyphosphogluconate aldolase / (4S)-4-hydroxy-2-oxoglutarate aldolase: eda (RZS28_01735).
* D-Ribose 5-phosphate <=> 5-Phospho-alpha-D-ribose 1-diphosphate. ATP + D-Ribose 5-phosphate <=> AMP + 5-Phospho-alpha-D-ribose 1-diphosphate (R01049, EC 2.7.6.1). Catalysed by ribose-phosphate pyrophosphokinase: RZS28_15655, RZS28_18395.
* D-Xylulose 5-phosphate => D-Glyceraldehyde 3-phosphate. D-Xylulose 5-phosphate + Orthophosphate <=> Acetyl phosphate + D-Glyceraldehyde 3-phosphate + H2O (R01621, EC 4.1.2.9). Catalysed by xylulose-5-phosphate/fructose-6-phosphate phosphoketolase: RZS28_18480.
* D-Fructose 1,6-bisphosphate => D-Fructose 6-phosphate. D-Fructose 1,6-bisphosphate + H2O <=> D-Fructose 6-phosphate + Orthophosphate (R00762, EC 3.1.3.11). Catalysed by fructose-1,6-bisphosphatase I: RZS28_02805.
* alpha-D-Glucose 6-phosphate <=> beta-D-Fructose 6-phosphate (R02740, EC 5.3.1.9). Catalysed by glucose-6-phosphate isomerase: pgi.
* D-Glycerate => 2-Phospho-D-glycerate. D-Glycerate + ATP <=> 2-Phospho-D-glycerate + ADP (R08572, EC 2.7.1.165). Catalysed by glycerate 2-kinase: RZS28_09815.
* alpha-D-Ribose 1-phosphate <=> D-Ribose 5-phosphate (R01057, EC 5.4.2.2, 5.4.2.7). Catalysed by phosphoglucomutase: RZS28_02110; phosphopentomutase: RZS28_12390; phosphomannomutase / phosphoglucomutase: RZS28_09455.
* 2-Deoxy-D-ribose 1-phosphate <=> 2-Deoxy-D-ribose 5-phosphate (R02749, EC 5.4.2.7). Catalysed by phosphopentomutase: RZS28_12390.

Name of this pathway: Pentose phosphate pathway - Methylocapsa polymorpha
KEGG pathway mpol00030
Class: Metabolism > Carbohydrate metabolism

The pentose phosphate pathway is a process of glucose turnover that produces NADPH as reducing equivalents and pentoses as essential parts of nucleotides. There are two different phases in the pathway. One is irreversible oxidative phase in which glucose-6P is converted to ribulose-5P by oxidative decarboxylation, and NADPH is generated. The other is reversible non-oxidative phase in which phosphorylated sugars are interconverted to generate xylulose-5P, ribulose-5P, and ribose-5P. Phosphoribosyl pyrophosphate (PRPP) formed from ribose-5P is an activated compound used in the biosynthesis of histidine and purine/pyrimidine nucleotides. This pathway map also shows the Entner-Doudoroff pathway where 6-P-gluconate is dehydrated and then cleaved into pyruvate and glyceraldehyde-3P.

Modules complete in this genome:
* Pentose phosphate pathway (Pentose phosphate cycle) (M00004)
* PRPP biosynthesis, ribose-5P => PRPP (M00005)
* Pentose phosphate pathway, oxidative phase, glucose-6P => ribulose-5P (M00006)
* Pentose phosphate pathway, non-oxidative phase, fructose-6P => ribose-5P (M00007)
